Glycolysis in Aspergillus ochraceoroseus

Class: Carbohydrate degradation. Proteins placed by automatic annotation (unreviewed entries).

Sub-pathway: D-glyceraldehyde 3-phosphate and glycerone phosphate from D-glucose
Step 1 of 4: hexokinase (EC 2.7.1.1). Genes: AOCH_002627 (A0A0F8UXG8)
  a D-hexose + ATP = a D-hexose 6-phosphate + ADP + H(+) [RHEA:22740]
  D-fructose + ATP = D-fructose 6-phosphate + ADP + H(+) [RHEA:16125]
Step 2 of 4: glucose-6-phosphate isomerase (EC 5.3.1.9). Genes: pgi (AOCH_003632, A0A0F8WPZ0)
  alpha-D-glucose 6-phosphate = beta-D-fructose 6-phosphate [RHEA:11816]
Step 3 of 4: 6-phosphofructokinase (EC 2.7.1.11). Genes: AOCH_002342 (A0A0F8XIV7)
  beta-D-fructose 6-phosphate + ATP = beta-D-fructose 1,6-bisphosphate + ADP + H(+) [RHEA:16109]
Step 4 of 4: fructose-bisphosphate aldolase (EC 4.1.2.13). Genes: AOCH_003831 (A0A0F8UTC6), AOCH_002824 (A0A0F8W343)
  beta-D-fructose 1,6-bisphosphate = D-glyceraldehyde 3-phosphate + dihydroxyacetone phosphate [RHEA:14729]

Sub-pathway: D-glyceraldehyde 3-phosphate from glycerone phosphate
Step 1 of 1: triose-phosphate isomerase (EC 5.3.1.1). Genes: AOCH_000217 (A0A0F8UK22), AOCH_007298 (A0A0F8UMF5)
  D-glyceraldehyde 3-phosphate = dihydroxyacetone phosphate [RHEA:18585]

Sub-pathway: pyruvate from D-glyceraldehyde 3-phosphate
Step 1 of 5: glyceraldehyde-3-phosphate dehydrogenase (NAD(P)(+)) (phosphorylating) (EC 1.2.1.59). Genes: AOCH_005389 (A0A0F8TWZ1)
  D-glyceraldehyde 3-phosphate + phosphate + NADP(+) = (2R)-3-phospho-glyceroyl phosphate + NADPH + H(+) [RHEA:10296]
Step 1 of 5: glyceraldehyde-3-phosphate dehydrogenase (phosphorylating) (EC 1.2.1.12); glyceraldehyde-3-phosphate dehydrogenase (NAD(P)(+)) (phosphorylating) (EC 1.2.1.59). Genes: AOCH_006091 (A0A0F8X4S1)
  D-glyceraldehyde 3-phosphate + phosphate + NAD(+) = (2R)-3-phospho-glyceroyl phosphate + NADH + H(+) [RHEA:10300]
Step 3 of 5: phosphoglycerate mutase (2,3-diphosphoglycerate-dependent) (EC 5.4.2.11); phosphoglycerate mutase (2,3-diphosphoglycerate-independent) (EC 5.4.2.12). Genes: AOCH_003841 (A0A0F8X6U3)
  (2R)-2-phosphoglycerate = (2R)-3-phosphoglycerate [RHEA:15901]
Step 4 of 5: phosphopyruvate hydratase (EC 4.2.1.11). Genes: AOCH_004478 (A0A0F8V0D6)
  (2R)-2-phosphoglycerate = phosphoenolpyruvate + H2O [RHEA:10164]
Step 5 of 5: pyruvate kinase (EC 2.7.1.40). Genes: AOCH_001298 (A0A0F8X7M1)
  pyruvate + ATP = phosphoenolpyruvate + ADP + H(+) [RHEA:18157]

Not placed at a step:
Other members. Genes: AOCH_006859 (A0A0F8U0C0), AOCH_007333 (A0A0F8UMY3), AOCH_001887 (A0A0F8UUS2), AOCH_000189 (A0A0F8WWM5)
